Amino acid metabolism > biosynthesis > aspartate family > aspartate-derived amino acids > methionine
Chlamydomonas reinhardtii, MapMan bin assignment (PLAZA 5.0)

Identifier: 4.1.2.2.6
Parent bin: Amino acid metabolism > biosynthesis > aspartate family > aspartate-derived amino acids
Child terms with annotated genes: Amino acid metabolism > biosynthesis > aspartate family > aspartate-derived amino acids > methionine > transsulfuration pathway (2); Amino acid metabolism > biosynthesis > aspartate family > aspartate-derived amino acids > methionine > L-homocysteine S-methyltransferase activities (2); Amino acid metabolism > biosynthesis > aspartate family > aspartate-derived amino acids > methionine > S-methylmethionine cycle (2); Amino acid metabolism > biosynthesis > aspartate family > aspartate-derived amino acids > methionine > salvage pathway (4)

Amino acid metabolism > biosynthesis > aspartate family > aspartate-derived amino acids > methionine > transsulfuration pathway (2):
CHLRE_03g144627v5 CHLRE_16g669550v5

Amino acid metabolism > biosynthesis > aspartate family > aspartate-derived amino acids > methionine > L-homocysteine S-methyltransferase activities (2):
- CHLRE_03g180750v5 (uncharacterized protein)
- CHLRE_06g250902v5 (uncharacterized protein)

Amino acid metabolism > biosynthesis > aspartate family > aspartate-derived amino acids > methionine > S-methylmethionine cycle (2):
CHLRE_06g250902v5, CHLRE_10g455650v5

Amino acid metabolism > biosynthesis > aspartate family > aspartate-derived amino acids > methionine > salvage pathway (4):
CHLRE_01g016528v5, CHLRE_03g162550v5, CHLRE_12g542850v5, CHLRE_16g673550v5
